Predicted complex MAT1A-MAT2A-MAT2B-PGC
Organism: Homo sapiens
Complex Portal accession: CPX-21518

Components:
- PGC (Gastricsin, UniProt P20142)
- MAT2A (S-adenosylmethionine synthase isoform type-2, UniProt P31153)
- MAT1A (S-adenosylmethionine synthase isoform type-1, UniProt Q00266)
- MAT2B (Methionine adenosyltransferase 2 subunit beta, UniProt Q9NZL9)

hu.MAP: huMAP3_04530.1
Evidence: machine learning method evidence used in automatic assertion (ECO:0008004)